A KEGG organism pathway
Organism: Paracoccus albus (Prokaryotes > Bacteria > Alphaproteobacteria > Paracoccus)
Projected from a reference pathway through KEGG orthologs, so not all of it need apply to this organism.
Only part of this genome's gene assignments is listed here.

[Reaction sequence 1 (genes listed for only part of it)]
Step 1: Chorismate <=> 4-Hydroxybenzoate. Reaction R01302.
Step 2: 4-Hydroxybenzoate + all-trans-Polyprenyl diphosphate => 4-Hydroxy-3-polyprenylbenzoate. all-trans-Polyprenyl diphosphate + 4-Hydroxybenzoate <=> 4-Hydroxy-3-polyprenylbenzoate + Diphosphate (R05000, EC 2.5.1.39). Catalysed by 4-hydroxybenzoate polyprenyltransferase: ubiA (PAF20_08635).
Step 3: 4-Hydroxy-3-polyprenylbenzoate => 2-Polyprenylphenol. Reaction R04985.
Step 4: 2-Polyprenylphenol => 2-Polyprenyl-6-hydroxyphenol. Reaction R08768.
Step 5: 2-Polyprenyl-6-hydroxyphenol => 2-Polyprenyl-6-methoxyphenol. 2-Polyprenyl-6-hydroxyphenol + S-Adenosyl-L-methionine <=> 2-Polyprenyl-6-methoxyphenol + S-Adenosyl-L-homocysteine (R08769, EC 2.1.1.222). Catalysed by 2-polyprenyl-6-hydroxyphenyl methylase / 3-demethylubiquinone-9 3-methyltransferase: ubiG (PAF20_15375).
Step 6: 2-Polyprenyl-6-methoxyphenol => 2-Methoxy-6-all-trans-polyprenyl-1,4-benzoquinol. 2-Polyprenyl-6-methoxyphenol + Oxygen <=> 2-Methoxy-6-all-trans-polyprenyl-1,4-benzoquinol + H2O (R12658, EC 1.14.13.-). Catalysed by 2-octaprenyl-6-methoxyphenol hydroxylase: PAF20_16360.
Step 7: 2-Methoxy-6-all-trans-polyprenyl-1,4-benzoquinol => 5-Methoxy-2-methyl-3-(all-trans-polyprenyl)benzene-1,4-diol. S-Adenosyl-L-methionine + 2-Methoxy-6-all-trans-polyprenyl-1,4-benzoquinol <=> S-Adenosyl-L-homocysteine + 5-Methoxy-2-methyl-3-(all-trans-polyprenyl)benzene-1,4-diol (R09737, EC 2.1.1.201). Catalysed by demethylmenaquinone methyltransferase / 2-methoxy-6-polyprenyl-1,4-benzoquinol methylase: ubiE (PAF20_16680).
Step 8: 5-Methoxy-2-methyl-3-(all-trans-polyprenyl)benzene-1,4-diol => 3-Demethylubiquinol. Reaction R12067.
Step 9: 3-Demethylubiquinol => Ubiquinol. S-Adenosyl-L-methionine + 3-Demethylubiquinol <=> S-Adenosyl-L-homocysteine + Ubiquinol (R12657, EC 2.1.1.64). Catalysed by 2-polyprenyl-6-hydroxyphenyl methylase / 3-demethylubiquinone-9 3-methyltransferase: ubiG.

[Further reactions]
  Demethylmenaquinol => Menaquinol. Demethylmenaquinol + S-Adenosyl-L-methionine <=> Menaquinol + S-Adenosyl-L-homocysteine (R09736, EC 2.1.1.163). Catalysed by demethylmenaquinone methyltransferase / 2-methoxy-6-polyprenyl-1,4-benzoquinol methylase: ubiE.
  3-(4-Hydroxyphenyl)pyruvate => Homogentisate. 3-(4-Hydroxyphenyl)pyruvate + Oxygen <=> Homogentisate + CO2 (R02521, EC 1.13.11.27). Catalysed by 4-hydroxyphenylpyruvate dioxygenase: hppD (PAF20_15260).
  2-Polyprenyl-6-methoxyphenol + Oxygen <=> 2-Polyprenyl-6-methoxy-1,4-benzoquinone + H2O (R08773, EC 1.14.13.-). Catalysed by 2-octaprenyl-6-methoxyphenol hydroxylase: PAF20_16360.
  2-Polyprenyl-6-methoxy-1,4-benzoquinone + S-Adenosyl-L-methionine <=> 2-Polyprenyl-3-methyl-6-methoxy-1,4-benzoquinone + S-Adenosyl-L-homocysteine (R08774). Catalysed by demethylmenaquinone methyltransferase / 2-methoxy-6-polyprenyl-1,4-benzoquinol methylase: ubiE.

Name of this pathway: Ubiquinone and other terpenoid-quinone biosynthesis - Paracoccus albus
KEGG pathway pals00130
Class: Metabolism > Metabolism of cofactors and vitamins
